# Chromatin organisation > post-translational histone modification > histone deacetylation > HD1 histone deacetylase family > class-III histone deacetylase

Organism: Oryza alta
Source: MapMan bin assignment (PLAZA 5.0)

Genes assigned to this bin (2):
- GWHGAZTO088093
- GWHGAZTO039376

Identifier: 12.3.2.1.3
Parent bin: Chromatin organisation > post-translational histone modification > histone deacetylation > HD1 histone deacetylase family
